Chromatin organisation > post-translational histone modification > histone lysine methylation > AOD group histone demethylase activities > lysine-specific demethylase (LDL3)
Glycine max, MapMan bin assignment (PLAZA 5.0)

Identifier: 12.3.3.7.2
Parent bin: Chromatin organisation > post-translational histone modification > histone lysine methylation > AOD group histone demethylase activities

Genes assigned to this bin (2):
- LOC100779479 (lysine-specific histone demethylase 1 homolog 3)
- LOC100791869 (lysine-specific histone demethylase 1 homolog 3)
